Phosphatidylglycerol biosynthesis in Psychrobacter nivimaris

Class: Phospholipid metabolism. Proteins placed by automatic annotation (unreviewed entries).

Sub-pathway: phosphatidylglycerol from CDP-diacylglycerol
Step 2 of 2: phosphatidylglycerophosphatase (EC 3.1.3.27). Genes: FQV37_81 (A0A6N7C023)
  a 1,2-diacyl-sn-glycero-3-phospho-(1'-sn-glycero-3'-phosphate) + H2O = a 1,2-diacyl-sn-glycero-3-phospho-(1'-sn-glycerol) + phosphate [RHEA:33751]
